AMP biosynthesis via de novo pathway in Falsiroseomonas bella

Class: Purine metabolism. Proteins placed by automatic annotation (unreviewed entries).

Sub-pathway: AMP from IMP
Step 1 of 2: adenylosuccinate synthase (EC 6.3.4.4). Genes: purA (DFH01_16395, A0A317FC83)
  IMP + L-aspartate + GTP = N(6)-(1,2-dicarboxyethyl)-AMP + GDP + phosphate + 2 H(+) [RHEA:15753]
Step 2 of 2: adenylosuccinate lyase (EC 4.3.2.2). Genes: DFH01_10635 (A0A317FH77)
  (2S)-2-[5-amino-1-(5-phospho-beta-D-ribosyl)imidazole-4-carboxamido]succinate = 5-amino-1-(5-phospho-beta-D-ribosyl)imidazole-4-carboxamide + fumarate [RHEA:23920]
  N(6)-(1,2-dicarboxyethyl)-AMP = fumarate + AMP [RHEA:16853]
